Spermidine biosynthesis in Flavobacterium crassostreae

Class: Amine and polyamine biosynthesis. Proteins placed by automatic annotation (unreviewed entries).

Sub-pathway: spermidine from putrescine
Step 1 of 1: spermidine synthase (EC 2.5.1.16). Genes: speE (LPBF_04165, A0A1B9E5G4)
  S-adenosyl 3-(methylsulfanyl)propylamine + putrescine = S-methyl-5'-thioadenosine + spermidine + H(+) [RHEA:12721]
